One subsystem of EMBL GEMs Chryseobacterium frigidisoli DSM 26000, a genome-scale metabolic model of Chryseobacterium frigidisoli DSM 26000: 92 reactions and 74 genes.
The model file names no subsystems; reactions are grouped by the subsystem or pathway that their identifiers have in BiGG, VMH, KEGG or MetaCyc, so a group may be only a fragment of its pathway.

1. Aspartate 1-decarboxylase, EC 4.1.1.15
   L-Aspartate + H+ → Beta-Alanine + CO2  (cytosol)
   Genes: WP_090079541.1

2. Pantothenate synthase, EC 6.3.2.1
   Beta-Alanine + ATP + (R)-Pantoate → AMP + H+ + (R)-Pantothenate + Diphosphate  (cytosol)
   Genes: WP_090079298.1

3. Pantothenate kinase, EC 2.7.1.33
   ATP + (R)-Pantothenate → D-4'-Phosphopantothenate + ADP + H+  (cytosol)
   Genes: WP_090078829.1 or WP_090080722.1

4. Phosphopantothenate-cysteine ligase, EC 6.3.2.5
   D-4'-Phosphopantothenate + CTP + L-Cysteine → N-((R)-4-Phosphopantothenoyl)-L-cysteine + CMP + H+ + Diphosphate  (cytosol)
   Genes: WP_090080885.1

5. Phosphopantothenoylcysteine decarboxylase, EC 4.1.1.36
   N-((R)-4-Phosphopantothenoyl)-L-cysteine + H+ → CO2 + Pantetheine 4'-phosphate  (cytosol)
   Genes: WP_090080885.1

6. Pantetheine-phosphate adenylyltransferase, EC 2.7.7.3
   ATP + H+ + Pantetheine 4'-phosphate → Dephospho-CoA + Diphosphate  (cytosol)
   Genes: WP_090078561.1

7. Dephospho-CoA kinase, EC 2.7.1.24
   ATP + Dephospho-CoA → ADP + CoA + H+  (cytosol)
   Genes: WP_090080128.1

8. L-aspartate oxidase
   L-Aspartate + Menaquinone 8 → H+ + Iminoaspartate + Menaquinol 8  (cytosol)

9. Quinolinate synthase, EC 2.5.1.72
   Dihydroxyacetone phosphate + Iminoaspartate → 2 H2O + Phosphate + Quinolinate  (cytosol)
   Genes: WP_090078322.1

10. Nicotinate-nucleotide diphosphorylase (carboxylating), EC 2.4.2.19
   2 H+ + 5-Phospho-alpha-D-ribose 1-diphosphate + Quinolinate → CO2 + Nicotinate D-ribonucleotide + Diphosphate  (cytosol)
   Genes: WP_090081551.1

11. Chorismate pyruvate lyase, EC 4.1.3.40
   Chorismate → 4-Hydroxybenzoate + Pyruvate  (cytosol)
   Genes: WP_090079910.1

12. 1-deoxy-D-xylulose 5-phosphate synthase, EC 2.2.1.7
   Glyceraldehyde 3-phosphate + H+ + Pyruvate → CO2 + 1-deoxy-D-xylulose 5-phosphate  (cytosol)

13. Pyridoxine 5'-phosphate synthase
   1-deoxy-D-xylulose 5-phosphate + NAD+ + O-Phospho-4-hydroxy-L-threonine → CO2 + H+ + 2 H2O + NADH + Pyridoxine 5'-phosphate + Phosphate  (cytosol)
   Genes: WP_090079378.1 and WP_090081087.1

14. Pyridoxine 5'-phosphate oxidase, EC 1.4.3.5
   O2 + Pyridoxine 5'-phosphate → Hydrogen peroxide + Pyridoxal 5'-phosphate  (cytosol)
   Genes: WP_090079543.1

15. D-alanine transaminase
   D-Alanine + Pyridoxal 5'-phosphate → Pyridoxamine 5'-phosphate + Pyruvate  (cytosol)
   Genes: WP_090079364.1

16. Hypothetical enyme, EC 3.1.3.74
   H2O + Pyridoxamine 5'-phosphate → Phosphate + Pyridoxamine  (cytosol)

17. Pyridoxamine 5'-phosphate oxidase, EC 1.4.3.5
   H2O + O2 + Pyridoxamine 5'-phosphate → Hydrogen peroxide + Ammonium + Pyridoxal 5'-phosphate  (cytosol)
   Genes: WP_090079543.1

18. Alanine transaminase
   L-Alanine + Pyridoxal 5'-phosphate → Pyridoxamine 5'-phosphate + Pyruvate  (cytosol)
   Genes: WP_090079364.1

19. Cyclic pyranopterin monophosphate synthase, EC 4.1.99.18
   GTP + H2O → Cyclic pyranopterin monophosphate + Diphosphate  (cytosol)
   Genes: WP_090078357.1 and WP_090078358.1

20. Molybdopterin synthase
   Cyclic pyranopterin monophosphate + Cu2+ + 2 MoaD Protein with thiocarboxylate → 5 H+ + 2 MoaD Protein with carboxylate + Molybdopterin  (cytosol)

21. Molybdopterin synthase sulfurylase
   ATP + H+ + MoaD Protein with carboxylate → MoaD Protein with bound AMP + Diphosphate  (cytosol)
   Genes: WP_090080870.1

22. MoaD sulfuration (nadh, assumed)
   IscS with bound sulfur + MoaD Protein with bound AMP + NADH → AMP + IscS sulfur acceptor protein + MoaD Protein with thiocarboxylate + NAD+  (cytosol)

23. ISC Cysteine desulfuration
   L-Cysteine + IscS sulfur acceptor protein → L-Alanine + IscS with bound sulfur  (cytosol)
   Genes: WP_090078918.1

24. Molybdopterin adenylyltransferase, EC 2.7.7.75
   ATP + H+ + Molybdopterin → Adenylated molybdopterin + Diphosphate  (cytosol)
   Genes: WP_090078358.1

25. Bis-molybdenum cofactor synthase
   Molybdenum cofactor + Adenylated molybdopterin → AMP + Bis-molybdenum cofactor + Cu2+  (cytosol)
   Genes: WP_090078362.1

26. Bis-molybdopterin guanine dinucleotide synthase (single GDP)
   Bis-molybdenum cofactor + GTP + H+ → Bis-molybdopterin mono-guanine dinucleotide + Diphosphate  (cytosol)
   Genes: WP_090079555.1

27. Bis-molybdopterin guanine dinucleotide synthase
   Bis-molybdopterin mono-guanine dinucleotide + GTP + H+ → Bis-molybdopterin guanine dinucleotide + Diphosphate  (cytosol)
   Genes: WP_090079555.1

28. Molybdenum cofactor synthase
   2 H+ + Molybdate + Adenylated molybdopterin → AMP + Cu2+ + H2O + Molybdenum cofactor  (cytosol)
   Genes: WP_090078362.1

29. 3,4-Dihydroxy-2-butanone-4-phosphate synthase, EC 4.1.99.12
   D-Ribulose 5-phosphate → 3,4-dihydroxy-2-butanone 4-phosphate + Formate + H+  (cytosol)
   Genes: WP_090079703.1 or WP_090079844.1

30. Riboflavin synthase, EC 2.5.1.78
   4-(1-D-Ribitylamino)-5-aminouracil + 3,4-dihydroxy-2-butanone 4-phosphate → 6,7-Dimethyl-8-(1-D-ribityl)lumazine + 2 H2O + Phosphate  (cytosol)
   Genes: WP_090080213.1 or WP_090081104.1 or (WP_090080213.1 and WP_090081104.1)

31. Riboflavin synthase, EC 2.5.1.9
   2 6,7-Dimethyl-8-(1-D-ribityl)lumazine → 4-(1-D-Ribitylamino)-5-aminouracil + Riboflavin  (cytosol)
   Genes: WP_090080213.1 or (WP_090080213.1 and WP_090081104.1)

32. Riboflavin kinase, EC 2.7.1.26
   ATP + Riboflavin → ADP + FMN + H+  (cytosol)
   Genes: WP_090078449.1

33. FMN adenylyltransferase, EC 2.7.7.2
   ATP + FMN + H+ → FAD + Diphosphate  (cytosol)
   Genes: WP_090078449.1

34. FMN reductase, EC 1.5.1.42
   FMN + H+ + NADH → Reduced FMN + NAD+  (cytosol)
   Genes: WP_090078546.1

35. Erythrose 4-phosphate dehydrogenase, EC 1.2.1.72
   D-Erythrose 4-phosphate + H2O + NAD+ ⇌ 4-Phospho-D-erythronate + 2 H+ + NADH  (cytosol)
   Genes: WP_090079528.1

36. Erythronate 4-phosphate (4per) dehydrogenase, EC 1.1.1.290
   4-Phospho-D-erythronate + NAD+ ⇌ H+ + NADH + 2-Oxo-3-hydroxy-4-phosphobutanoate  (cytosol)

37. O-Phospho-4-hydroxy-L-threonine:2-oxoglutarate aminotransferase, EC 2.6.1.52
   L-Glutamate + 2-Oxo-3-hydroxy-4-phosphobutanoate ⇌ 2-Oxoglutarate + O-Phospho-4-hydroxy-L-threonine  (cytosol)
   Genes: WP_090078784.1

38. 2-oxoglutarate decarboxylase, EC 4.1.1.71
   2-Oxoglutarate + H+ + Thiamine diphosphate → CO2 + Succinate semialdehyde-thiamin diphosphate anion  (cytosol)

39. 2-succinyl-6-hydroxy-2,4-cyclohexadiene 1-carboxylate synthase
   Isochorismate + Succinate semialdehyde-thiamin diphosphate anion → 2-Succinyl-6-hydroxy-2,4-cyclohexadiene-1-carboxylate + Pyruvate + Thiamine diphosphate  (cytosol)
   Genes: WP_090079915.1

40. O-succinylbenzoate-CoA synthase, EC 4.2.1.113
   2-Succinyl-6-hydroxy-2,4-cyclohexadiene-1-carboxylate → H2O + O-Succinylbenzoate  (cytosol)
   Genes: WP_090079431.1

41. O-succinylbenzoate-CoA ligase, EC 6.2.1.26
   ATP + CoA + O-Succinylbenzoate → AMP + Diphosphate + O-Succinylbenzoyl-CoA  (cytosol)

42. Naphthoate synthase, EC 4.1.3.36
   O-Succinylbenzoyl-CoA → CoA + 1,4-Dihydroxy-2-naphthoate  (cytosol)
   Genes: WP_090081708.1

43. 1,4-dihydroxy-2-naphthoate octaprenyltransferase
   1,4-Dihydroxy-2-naphthoate + All-trans-Octaprenyl diphosphate → 2-Demethylmenaquinone 8 + CO2 + H+ + Diphosphate  (cytosol)
   Genes: WP_090081704.1

44. 1,4-dihydroxy-2-naphthoate octaprenyltransferase, EC 2.5.1.74
   1,4-Dihydroxy-2-naphthoate + H+ + All-trans-Octaprenyl diphosphate → 2-Demethylmenaquinol 8 + CO2 + Diphosphate  (cytosol)
   Genes: WP_090081704.1

45. S-adenosylmethione:2-demthylmenaquinole methyltransferase (menaquinone 8), EC 2.1.1.163
   2-Demethylmenaquinol 8 + S-Adenosyl-L-methionine → S-Adenosyl-L-homocysteine + H+ + Menaquinol 8  (cytosol)
   Genes: WP_090078488.1 or WP_090078735.1

46. GDP diphosphokinase, EC 2.7.6.5
   ATP + GDP → AMP + H+ + Guanosine 3',5'-bis(diphosphate)  (cytosol)
   Genes: WP_090079208.1

47. Guanosine-3',5'-bis(diphosphate) 3'-diphosphatase, EC 3.1.7.2
   H2O + Guanosine 3',5'-bis(diphosphate) → GDP + Diphosphate  (cytosol)
   Genes: WP_090079208.1 or WP_090079233.1

48. Glutathione oxidoreductase, EC 1.8.1.7
   Oxidized glutathione + H+ + NADPH ⇌ 2 Reduced glutathione + NADP+  (cytosol)

49. Glutathione hydralase (periplasmic), EC 3.4.19, 3.4.19.13
   Reduced glutathione + H2O → Cys-Gly + L-Glutamate  (periplasm)
   Genes: WP_090078676.1

50. GTP cyclohydrolase I, EC 3.5.4.16
   GTP + H2O → 2-Amino-4-hydroxy-6-(erythro-1,2,3-trihydroxypropyl)dihydropteridine triphosphate + Formate + H+  (cytosol)
   Genes: WP_090079881.1

51. Dihydroneopterin triphosphate pyrophosphatase, EC 3.6.1.67
   2-Amino-4-hydroxy-6-(erythro-1,2,3-trihydroxypropyl)dihydropteridine triphosphate + H2O → Dihydroneopterin monophosphate + H+ + Diphosphate  (cytosol)
   Genes: WP_090078181.1 or WP_090079201.1 or WP_090081310.1

52. Dihydroneopterin monophosphate dephosphorylase, EC 3.6.1.-
   Dihydroneopterin monophosphate + H2O → Dihydroneopterin + Phosphate  (cytosol)
   Genes: WP_090079201.1 or WP_090081310.1

53. Dihydroneopterin aldolase reversible, EC 4.1.2.25
   Dihydroneopterin ⇌ 6-hydroxymethyl dihydropterin + Glycolaldehyde  (cytosol)
   Genes: WP_090078320.1 or WP_090079232.1

54. 6-hydroxymethyl-dihydropterin pyrophosphokinase, EC 2.7.6.3
   6-hydroxymethyl dihydropterin + ATP → 6-hydroxymethyl-dihydropterin pyrophosphate + AMP + H+  (cytosol)

55. Dihydropteroate synthase, EC 2.5.1.15
   4-Aminobenzoate + 6-hydroxymethyl-dihydropterin pyrophosphate → Dihydropteroate + Diphosphate  (cytosol)
   Genes: WP_090079071.1

56. Dihydrofolate synthase, EC 6.3.2.17
   ATP + Dihydropteroate + L-Glutamate → ADP + 7,8-Dihydrofolate + H+ + Phosphate  (cytosol)
   Genes: WP_090079071.1 or WP_090080294.1

57. Dihydrofolate reductase, EC 1.5.1.3
   7,8-Dihydrofolate + H+ + NADPH ⇌ NADP+ + 5,6,7,8-Tetrahydrofolate  (cytosol)
   Genes: WP_090078557.1

58. GTP cyclohydrolase II (25drapp), EC 3.5.4.25
   GTP + 3 H2O → 2,5-Diamino-6-(ribosylamino)-4-(3H)-pyrimidinone 5'-phosphate + Formate + 2 H+ + Diphosphate  (cytosol)
   Genes: WP_090079703.1 or WP_090079844.1

59. Diaminohydroxyphosphoribosylaminopryrimidine deaminase (25drapp), EC 3.5.4.26
   2,5-Diamino-6-(ribosylamino)-4-(3H)-pyrimidinone 5'-phosphate + H+ + H2O → 5-Amino-6-(5'-phosphoribosylamino)uracil + Ammonium  (cytosol)
   Genes: WP_090078268.1

60. 5-amino-6-(5-phosphoribosylamino)uracil reductase, EC 1.1.1.193
   5-Amino-6-(5'-phosphoribosylamino)uracil + H+ + NADPH → 5-Amino-6-(5'-phosphoribitylamino)uracil + NADP+  (cytosol)
   Genes: WP_090078268.1 or (WP_090080213.1 and WP_090081104.1)

61. Pyrimidine phosphatase, EC 3.1.3.-
   5-Amino-6-(5'-phosphoribitylamino)uracil + H2O → 4-(1-D-Ribitylamino)-5-aminouracil + Phosphate  (cytosol)
   Genes: WP_090080213.1 and WP_090081104.1

62. GTP diphosphokinase, EC 2.7.6.5
   ATP + GTP → AMP + Guanosine 3'-diphosphate 5'-triphosphate + H+  (cytosol)
   Genes: WP_090079110.1 or WP_090079208.1

63. Guanosine 3'-diphosphate 5'-triphosphate 3'-diphosphatase, EC 3.1.7.2
   Guanosine 3'-diphosphate 5'-triphosphate + H2O → GTP + Diphosphate  (cytosol)
   Genes: WP_090079208.1 or WP_090079233.1

64. Isochorismate synthase, EC 5.4.4.2
   Chorismate ⇌ Isochorismate  (cytosol)
   Genes: WP_090079398.1

65. Isopentenyl-diphosphate D-isomerase, EC 5.3.3.2
   Isopentenyl diphosphate ⇌ Dimethylallyl diphosphate  (cytosol)
   Genes: WP_090079090.1

66. Dimethylallyltranstransferase, EC 2.5.1.1
   Dimethylallyl diphosphate + Isopentenyl diphosphate → Geranyl diphosphate + Diphosphate  (cytosol)
   Genes: WP_090078810.1 or WP_090078941.1

67. Geranyltranstransferase, EC 2.5.1.10
   Geranyl diphosphate + Isopentenyl diphosphate → Farnesyl diphosphate + Diphosphate  (cytosol)
   Genes: WP_090078810.1 or WP_090078941.1

68. Octaprenyl pyrophosphate synthase, EC 2.5.1.90
   Farnesyl diphosphate + 5 Isopentenyl diphosphate → All-trans-Octaprenyl diphosphate + 5 Diphosphate  (cytosol)
   Genes: WP_090078810.1

69. Undecaprenyl diphosphate synthase, EC 2.5.1, 2.5.1.31, 2.5.1.
   Farnesyl diphosphate + 8 Isopentenyl diphosphate → 8 Diphosphate + Undecaprenyl diphosphate  (cytosol)
   Genes: WP_090081503.1

70. 3-methyl-2-oxobutanoate hydroxymethyltransferase, EC 2.1.2.11
   3-Methyl-2-oxobutanoate + H2O + 5,10-Methylenetetrahydrofolate → 2-Dehydropantoate + 5,6,7,8-Tetrahydrofolate  (cytosol)
   Genes: WP_090081316.1

71. 2-dehydropantoate 2-reductase, EC 1.1.1.169
   2-Dehydropantoate + H+ + NADPH → NADP+ + (R)-Pantoate  (cytosol)

72. NAD diphosphatase, EC 3.6.1.9
   H2O + NAD+ → AMP + 2 H+ + NMN  (cytosol)
   Genes: WP_090078578.1

73. Nicotinamide-nucleotide adenylyltransferase, EC 2.7.7.18
   ATP + H+ + NMN → NAD+ + Diphosphate  (cytosol)
   Genes: WP_090079634.1

74. NAD kinase, EC 2.7.1.23
   ATP + NAD+ → ADP + H+ + NADP+  (cytosol)
   Genes: WP_090080580.1

75. NAD synthase (nh3), EC 6.3.1.5
   ATP + Deamino-NAD+ + Ammonium → AMP + H+ + NAD+ + Diphosphate  (cytosol)
   Genes: WP_090079453.1

76. Nicotinamidase, EC 3.5.1.19
   H2O + Nicotinamide → Nicotinate + Ammonium  (cytosol)
   Genes: WP_090078766.1 or WP_090079430.1

77. Pyridoxal kinase, EC 2.7.1.35
   ATP + Pyridoxal → ADP + H+ + Pyridoxal 5'-phosphate  (cytosol)

78. Ribosylnicotinamide kinase, EC 2.7.1.22
   ATP + N Ribosylnicotinamide C11H15N2O5 → ADP + H+ + NMN  (cytosol)
   Genes: WP_090080131.1

79. Thiamine kinase, EC 2.7.1.89
   ATP + Thiamin → ADP + H+ + Thiamin monophosphate  (cytosol)

80. Thiamine-phosphate kinase, EC 2.7.4.16
   ATP + Thiamin monophosphate → ADP + Thiamine diphosphate  (cytosol)
   Genes: WP_090080235.1

81. 5'-deoxyadenosine nuclosidase
   5'-Deoxyadenosine + H2O → 5'-deoxyribose + Adenine  (cytosol)

82. Coproporphyrinogen oxidase (O2 required), EC 1.3.3.3
   Coproporphyrinogen III + 2 H+ + O2 → 2 CO2 + 2 H2O + Protoporphyrinogen IX  (cytosol)
   Genes: WP_090078566.1

83. Protoporphyrinogen oxidase (aerobic), EC 1.3.3.4
   1.5 O2 + Protoporphyrinogen IX → 3 H2O + Protoporphyrin  (cytosol)
   Genes: WP_090078614.1 or WP_090078661.1

84. Ferrochelatase, EC 4.99.1.1
   Fe2+ + Protoporphyrin → 2 H+ + Protoheme  (cytosol)
   Genes: WP_090079712.1

85. Oxygen Independent coproporphyrinogen-III oxidase, EC 1.3.99.22
   2 S-Adenosyl-L-methionine + Coproporphyrinogen III → 2 CO2 + 2 5'-Deoxyadenosine + 2 L-Methionine + Protoporphyrinogen IX  (cytosol)
   Genes: WP_090078854.1

86. Glutamate-1-semialdehyde aminotransferase, EC 5.4.3.8
   L-Glutamate 1-semialdehyde ⇌ 5-Amino-4-oxopentanoate  (cytosol)
   Genes: WP_090079478.1

87. Porphobilinogen synthase, EC 4.2.1.24
   2 5-Amino-4-oxopentanoate → H+ + 2 H2O + Porphobilinogen  (cytosol)
   Genes: WP_090082461.1

88. Hydroxymethylbilane synthase, EC 4.3.1.8
   H2O + 4 Porphobilinogen → Hydroxymethylbilane + 4 Ammonium  (cytosol)
   Genes: WP_090080432.1

89. Uroporphyrinogen-III synthase, EC 4.2.1.75
   Hydroxymethylbilane → H2O + Uroporphyrinogen III  (cytosol)
   Genes: WP_090080344.1

90. Uroporphyrinogen decarboxylase (uroporphyrinogen III), EC 4.1.1.37
   4 H+ + Uroporphyrinogen III → 4 CO2 + Coproporphyrinogen III  (cytosol)
   Genes: WP_090080283.1

91. Glutamyl-tRNA reductase, EC 1.2.1.70
   L-Glutamyl-tRNA(Glu) + H+ + NADPH → L-Glutamate 1-semialdehyde + NADP+ + TRNA (Glu)  (cytosol)
   Genes: WP_090080430.1

92. Glutamyl-tRNA synthetase, EC 6.1.1.24
   ATP + L-Glutamate + TRNA (Glu) → AMP + L-Glutamyl-tRNA(Glu) + Diphosphate  (cytosol)
   Genes: WP_090081059.1

Genes: WP_090079364.1, WP_090078488.1, WP_090078735.1, WP_090078268.1, WP_090080213.1, WP_090081104.1, WP_090079541.1, WP_090078362.1, WP_090079555.1, WP_090079910.1, WP_090078357.1, WP_090078358.1, WP_090078566.1, WP_090078854.1, WP_090079703.1, WP_090079844.1, WP_090078557.1, WP_090079071.1, WP_090080294.1, WP_090081704.1, WP_090078320.1, WP_090079232.1, WP_090078810.1, WP_090078941.1, WP_090079201.1, WP_090081310.1, WP_090078181.1, WP_090080128.1, WP_090079528.1, WP_090079712.1, WP_090078449.1, WP_090078546.1, WP_090079478.1, WP_090079208.1, WP_090079233.1, WP_090080430.1, WP_090081059.1, WP_090078676.1, WP_090079881.1, WP_090079110.1, WP_090080432.1, WP_090079398.1, WP_090078918.1, WP_090079090.1, WP_090081316.1, WP_090080870.1, WP_090078578.1, WP_090080580.1, WP_090079453.1, WP_090079634.1, WP_090078766.1, WP_090079430.1, WP_090081551.1, WP_090081708.1, WP_090078784.1, WP_090079298.1, WP_090079543.1, WP_090079378.1, WP_090081087.1, WP_090078829.1, WP_090080722.1, WP_090082461.1, WP_090080885.1, WP_090078614.1, WP_090078661.1, WP_090078561.1, WP_090078322.1, WP_090080131.1, WP_090079915.1, WP_090079431.1, WP_090080235.1, WP_090081503.1, WP_090080344.1, WP_090080283.1

Subsystem: Cofactor and Prosthetic Group Biosynthesis